One subsystem of EMBL GEMs Desulfobacter postgatei 2ac9, a genome-scale metabolic model of Desulfobacter postgatei 2ac9: 75 reactions and 48 genes.
The model file names no subsystems; reactions are grouped by the subsystem or pathway that their identifiers have in BiGG, VMH, KEGG or MetaCyc, so a group may be only a fragment of its pathway.

1. Adenosine deaminase, EC 3.5.4.4
   Adenosine + H+ + H2O → Inosine + Ammonium  (cytosol)
   Genes: WP_004073425.1

2. Purine-nucleoside phosphorylase (Inosine), EC 2.4.2.15
   Inosine + Phosphate ⇌ Hypoxanthine + Alpha-D-Ribose 1-phosphate  (cytosol)
   Genes: WP_004073729.1 or WP_004075530.1

3. Hypoxanthine dehydrogenase, EC 1.17.1.4
   H2O + Hypoxanthine + Nicotinamide adenine dinucleotide → H+ + Nicotinamide adenine dinucleotide - reduced + Xanthine  (cytosol)
   Genes: WP_004071521.1 or (WP_004071154.1 and WP_004071155.1)

4. Purine-nucleoside phosphorylase (Xanthosine), EC 2.4.2.1
   Phosphate + Xanthosine ⇌ Alpha-D-Ribose 1-phosphate + Xanthine  (cytosol)
   Genes: WP_004073729.1 or WP_004075530.1

5. Purine-nucleoside phosphorylase (Adenosine), EC 2.4.2.1
   Adenosine + Phosphate ⇌ Adenine + Alpha-D-Ribose 1-phosphate  (cytosol)
   Genes: WP_004073729.1 or WP_004075530.1

6. Adenine phosphoribosyltransferase, EC 2.4.2.8
   Adenine + 5-Phospho-alpha-D-ribose 1-diphosphate → AMP + Diphosphate  (cytosol)
   Genes: WP_004075082.1

7. Purine-nucleoside phosphorylase (Deoxyadenosine), EC 2.4.2.1
   Deoxyadenosine + Phosphate ⇌ 2-Deoxy-D-ribose 1-phosphate + Adenine  (cytosol)
   Genes: WP_004073729.1 or WP_004075530.1

8. Deoxyuridine phosphorylase, EC 2.4.2.4
   Deoxyuridine + Phosphate ⇌ 2-Deoxy-D-ribose 1-phosphate + Uracil  (cytosol)
   Genes: WP_004073729.1 or WP_004075530.1

9. Purine-nucleoside phosphorylase (Deoxyguanosine), EC 2.4.2.4
   Deoxyguanosine + Phosphate ⇌ 2-Deoxy-D-ribose 1-phosphate + Guanine  (cytosol)
   Genes: WP_004073729.1 or WP_004075530.1

10. Purine-nucleoside phosphorylase (Deoxyinosine), EC 2.4.2.4
   Deoxyinosine + Phosphate ⇌ 2-Deoxy-D-ribose 1-phosphate + Hypoxanthine  (cytosol)
   Genes: WP_004073729.1 or WP_004075530.1

11. Hypoxanthine phosphoribosyltransferase (Hypoxanthine), EC 2.4.2.8
   Hypoxanthine + 5-Phospho-alpha-D-ribose 1-diphosphate → IMP + Diphosphate  (cytosol)
   Genes: WP_004070762.1

12. Guanine deaminase, EC 3.5.4.3
   Guanine + H+ + H2O → Ammonium + Xanthine  (cytosol)
   Genes: WP_004071153.1

13. Xanthine dehydrogenase, EC 1.17.1.4
   H2O + Nicotinamide adenine dinucleotide + Xanthine → H+ + Nicotinamide adenine dinucleotide - reduced + Urate  (cytosol)
   Genes: WP_004071521.1 or (WP_004071154.1 and WP_004071155.1)

14. Xanthine phosphoribosyltransferase, EC 2.4.2.8
   5-Phospho-alpha-D-ribose 1-diphosphate + Xanthine → Diphosphate + Xanthosine 5'-phosphate  (cytosol)

15. Guanine phosphoribosyltransferase, EC 2.4.2.8
   Guanine + 5-Phospho-alpha-D-ribose 1-diphosphate → GMP + Diphosphate  (cytosol)
   Genes: WP_004070762.1 or WP_004075082.1

16. Guanylate kinase (GMP:ATP), EC 2.7.4.8
   ATP + GMP ⇌ ADP + GDP  (cytosol)
   Genes: WP_004073673.1

17. Purine-nucleoside phosphorylase (Guanosine), EC 2.4.2.15
   Guanosine + Phosphate ⇌ Guanine + Alpha-D-Ribose 1-phosphate  (cytosol)
   Genes: WP_004073729.1 or WP_004075530.1

18. Pyrimidine-nucleoside phosphorylase (uracil), EC 2.4.2.3
   Phosphate + Uridine ⇌ Alpha-D-Ribose 1-phosphate + Uracil  (cytosol)
   Genes: WP_004075530.1

19. Uracil phosphoribosyltransferase, EC 2.4.2.9
   5-Phospho-alpha-D-ribose 1-diphosphate + Uracil → Diphosphate + UMP  (cytosol)
   Genes: WP_004071786.1

20. UMP kinase, EC 2.7.4.4
   ATP + UMP ⇌ ADP + UDP  (cytosol)
   Genes: WP_004074196.1 or WP_004075220.1

21. Adenylate kinase, EC 2.7.4.3
   AMP + ATP ⇌ 2 ADP  (cytosol)
   Genes: WP_004074476.1

22. Adentylate kinase (GTP), EC 2.7.4.4
   AMP + GTP ⇌ ADP + GDP  (cytosol)
   Genes: WP_004074476.1

23. Adenylate cyclase, EC 4.6.1.1
   ATP → CAMP + Diphosphate  (cytosol)
   Genes: WP_004071206.1 or WP_004071585.1 or WP_004071589.1 or WP_004072725.1

24. 3',5'-cyclic-nucleotide phosphodiesterase, EC 3.1.4.53
   CAMP + H2O → AMP + H+  (cytosol)
   Genes: WP_004071131.1

25. Adenosine kinase, EC 2.7.1.74
   Adenosine + ATP → ADP + AMP + H+  (cytosol)
   Genes: WP_004074061.1 or WP_004074476.1

26. ADPribose diphosphatase, EC 3.6.1.13
   ADPribose + H2O → AMP + 2 H+ + Alpha-D-Ribose 5-phosphate  (cytosol)
   Genes: WP_004070445.1 or WP_004070948.1 or WP_004071912.1

27. Ap4A synthetase, EC 2.7.7
   2 ATP + H+ → P1,P4-Bis(5'-adenosyl) tetraphosphate + Diphosphate  (cytosol)
   Genes: WP_004073650.1

28. Ap4A hydrolase, EC 3.6.1.41
   P1,P4-Bis(5'-adenosyl) tetraphosphate + H2O → 2 ADP + 2 H+  (cytosol)

29. ATP amine hydrolysis (spontaneous), EC 3.5.4.18
   ATP + H+ + H2O → ITP + Ammonium  (cytosol)
   Genes: none (spontaneous)

30. Adentylate kinase (ITP)
   AMP + ITP ⇌ ADP + IDP  (cytosol)
   Genes: WP_004074476.1

31. Nucleoside-triphosphatase (ITP), EC 3.6.1.5
   H2O + ITP → H+ + IDP + Phosphate  (cytosol)
   Genes: WP_004070727.1

32. Nucleoside triphosphate pyrophosphorylase (itp), EC 3.6.1.8
   H2O + ITP → H+ + IMP + Diphosphate  (cytosol)
   Genes: WP_004073293.1 or WP_004073933.1

33. Cytosine deaminase, EC 3.5.4.1
   Cytosine + H+ + H2O → Ammonium + Uracil  (cytosol)
   Genes: WP_004074228.1

34. Cytidylate kinase (CMP), EC 2.7.4.25
   ATP + CMP ⇌ ADP + CDP  (cytosol)
   Genes: WP_004075220.1

35. Nucleoside-diphosphate kinase (ATP:CDP), EC 2.7.4.6
   ATP + CDP ⇌ ADP + CTP  (cytosol)
   Genes: WP_004074178.1 or WP_004074476.1

36. Nucleoside-triphosphatase (CTP), EC 3.6.1.5
   CTP + H2O → CDP + H+ + Phosphate  (cytosol)
   Genes: WP_004070727.1

37. Ribonucleoside-diphosphate reductase (CDP), EC 1.17.4.1
   CDP + Reduced thioredoxin → DCDP + H2O + Oxidized thioredoxin  (cytosol)
   Genes: WP_004070587.1 or WP_004072915.1 or WP_004075516.1

38. Cytidylate kinase (dCMP), EC 2.7.4.25
   ATP + DCMP ⇌ ADP + DCDP  (cytosol)
   Genes: WP_004075220.1

39. Nucleoside-diphosphate kinase (ATP:dCDP), EC 2.7.4.6
   ATP + DCDP ⇌ ADP + DCTP  (cytosol)
   Genes: WP_004074178.1 or WP_004074476.1

40. DCTP deaminase, EC 3.5.4.13
   DCTP + H+ + H2O → DUTP + Ammonium  (cytosol)
   Genes: WP_004071092.1

41. Nucleoside-diphosphate kinase (ATP:dUDP), EC 2.7.4.6
   ATP + DUDP ⇌ ADP + DUTP  (cytosol)
   Genes: WP_004074178.1 or WP_004074476.1

42. Nucleoside triphosphate pyrophosphorylase (dctp), EC 3.6.1.65
   DCTP + H2O → DCMP + H+ + Diphosphate  (cytosol)
   Genes: WP_004073933.1

43. Nucleoside triphosphate pyrophosphorylase (ctp), EC 3.6.1.8
   CTP + H2O → CMP + H+ + Diphosphate  (cytosol)
   Genes: WP_004073933.1

44. Ribonucleoside triphosphate reductase  CTP, EC 1.17.4.2
   CTP + Reduced thioredoxin → DCTP + H2O + Oxidized thioredoxin  (cytosol)
   Genes: WP_004071004.1

45. Deoxyadenosine deaminase, EC 3.5.4.4
   Deoxyadenosine + H+ + H2O → Deoxyinosine + Ammonium  (cytosol)
   Genes: WP_004073425.1

46. Diguanylate cyclase
   2 GTP → 2 Diphosphate + Cyclic diguanosine monophosphate  (cytosol)
   Genes: WP_004070441.1 or WP_004070701.1 or WP_004071020.1 or WP_004071246.1 or WP_004071548.1 or WP_004071971.1 or WP_004073336.1 or WP_004075121.1 or WP_040016067.1

47. GTP amine hydrolysis (spontaneous)
   GTP + H+ + H2O → Ammonium + XTP  (cytosol)
   Genes: none (spontaneous)

48. Nucleoside triphosphate pyrophosphorylase (xtp), EC 3.6.1.66
   H2O + XTP → H+ + Diphosphate + Xanthosine 5'-phosphate  (cytosol)
   Genes: WP_004073293.1

49. Linear diguanylate phosphodiesterase
   H2O + 5-Phosphoguanylyl(3->5)guanosine → 2 GMP + H+  (cytosol)

50. Nucleoside-diphosphate kinase (ATP:GDP), EC 2.7.4.6
   ATP + GDP ⇌ ADP + GTP  (cytosol)
   Genes: WP_004074178.1 or WP_004074476.1

51. Nucleoside-diphosphate kinase (ATP:UDP), EC 2.7.4.6
   ATP + UDP ⇌ ADP + UTP  (cytosol)
   Genes: WP_004074178.1 or WP_004074476.1

52. Nucleoside triphosphate pyrophosphorylase (utp), EC 3.6.1.8
   H2O + UTP → H+ + Diphosphate + UMP  (cytosol)
   Genes: WP_004073933.1

53. Ribonucleoside triphosphate reductase  UTP, EC 1.17.4.2
   Reduced thioredoxin + UTP → DUTP + H2O + Oxidized thioredoxin  (cytosol)
   Genes: WP_004071004.1

54. Nicotinate-nucleotide adenylyltransferase, EC 2.7.7.18
   ATP + H+ + Nicotinate D-ribonucleotide ⇌ Deamino-NAD+ + Diphosphate  (cytosol)
   Genes: WP_004074459.1

55. Nucleoside-triphosphatase (GTP), EC 3.6.5.6
   GTP + H2O → GDP + H+ + Phosphate  (cytosol)
   Genes: WP_004070727.1

56. Nucleoside triphosphate pyrophosphorylase (gtp), EC 3.6.1.8
   GTP + H2O → GMP + H+ + Diphosphate  (cytosol)
   Genes: WP_004070948.1 or WP_004073933.1

57. Nucleoside triphosphate pyrophosphorylase (atp), EC 3.6.1.8
   ATP + H2O → AMP + H+ + Diphosphate  (cytosol)
   Genes: WP_004073933.1

58. Ribonucleoside-diphosphate reductase (ADP), EC 1.17.4.1
   ADP + Reduced thioredoxin → DADP + H2O + Oxidized thioredoxin  (cytosol)
   Genes: WP_004070587.1 or WP_004072915.1 or WP_004075516.1

59. Deoxyadenylate kinase, EC 2.7.4.3
   ATP + DAMP ⇌ ADP + DADP  (cytosol)
   Genes: WP_004070738.1 or WP_004074476.1

60. Nucleoside-diphosphate kinase (ATP:dADP), EC 2.7.4.6
   ATP + DADP ⇌ ADP + DATP  (cytosol)
   Genes: WP_004074178.1 or WP_004074476.1

61. Nucleoside triphosphate pyrophosphorylase (datp), EC 3.6.1.19
   DATP + H2O → DAMP + H+ + Diphosphate  (cytosol)
   Genes: WP_004073933.1

62. Ribonucleoside-diphosphate reductase (GDP), EC 1.17.4.1
   GDP + Reduced thioredoxin → DGDP + H2O + Oxidized thioredoxin  (cytosol)
   Genes: WP_004070587.1 or WP_004072915.1 or WP_004075516.1

63. Deoxyguanylate kinase (dGMP:ATP), EC 2.7.4.8
   ATP + DGMP ⇌ ADP + DGDP  (cytosol)
   Genes: WP_004073673.1

64. Nucleoside-diphosphate kinase (ATP:dGDP), EC 2.7.4.6
   ATP + DGDP ⇌ ADP + DGTP  (cytosol)
   Genes: WP_004074178.1 or WP_004074476.1

65. Nucleoside triphosphate pyrophosphorylase (dgtp), EC 3.6.1.19
   DGTP + H2O → DGMP + H+ + Diphosphate  (cytosol)
   Genes: WP_004070948.1 or WP_004073933.1

66. Nucleoside triphosphate tripolyhydrolase, EC 3.1.5.1
   DGTP + H2O → Deoxyguanosine + Inorganic triphosphate  (cytosol)
   Genes: WP_004071477.1

67. Ribonucleoside-diphosphate reductase (UDP), EC 1.17.4.1
   Reduced thioredoxin + UDP → DUDP + H2O + Oxidized thioredoxin  (cytosol)
   Genes: WP_004070587.1 or WP_004072915.1 or WP_004075516.1

68. Uridylate kinase (dUMP), EC 2.7.4.9
   ATP + DUMP ⇌ ADP + DUDP  (cytosol)
   Genes: WP_004073363.1 or WP_004074196.1 or WP_004075220.1

69. Ribonucleoside triphosphate reductase  ATP, EC 1.17.4.2
   ATP + Reduced thioredoxin → DATP + H2O + Oxidized thioredoxin  (cytosol)
   Genes: WP_004071004.1

70. Ribonucleoside triphosphate reductase  GTP, EC 1.17.4.2
   GTP + Reduced thioredoxin → DGTP + H2O + Oxidized thioredoxin  (cytosol)
   Genes: WP_004071004.1

71. Thymidine kinase (ATP:thymidine), EC 2.7.1.21
   ATP + Thymidine → ADP + DTMP + H+  (cytosol)
   Genes: WP_004073363.1

72. DTMP kinase, EC 2.7.4.9
   ATP + DTMP ⇌ ADP + DTDP  (cytosol)
   Genes: WP_004073363.1

73. Nucleoside-diphosphate kinase (ATP:dTDP), EC 2.7.4.6
   ATP + DTDP ⇌ ADP + DTTP  (cytosol)
   Genes: WP_004074178.1 or WP_004074476.1

74. Nucleoside triphosphate pyrophosphorylase (dttp), EC 3.6.1.19
   DTTP + H2O → DTMP + H+ + Diphosphate  (cytosol)
   Genes: WP_004073933.1

75. Thymidylate synthase, EC 2.1.1.45
   DUMP + 5,10-Methylenetetrahydrofolate → 7,8-Dihydrofolate + DTMP  (cytosol)
   Genes: WP_004073942.1

Genes: WP_004073425.1, WP_004074476.1, WP_004071206.1, WP_004071585.1, WP_004071589.1, WP_004072725.1, WP_004074061.1, WP_004070445.1, WP_004070948.1, WP_004071912.1, WP_004075082.1, WP_004073650.1, WP_004074228.1, WP_004075220.1, WP_004070738.1, WP_004071092.1, WP_004073673.1, WP_004070441.1, WP_004070701.1, WP_004071020.1, WP_004071246.1, WP_004071548.1, WP_004071971.1, WP_004073336.1, WP_004075121.1, WP_040016067.1, WP_004073363.1, WP_004073729.1, WP_004075530.1, WP_004071153.1, WP_004070762.1, WP_004071521.1, WP_004071154.1, WP_004071155.1, WP_004074178.1, WP_004074459.1, WP_004070727.1, WP_004073933.1, WP_004073293.1, WP_004071477.1, WP_004071131.1, WP_004070587.1, WP_004072915.1, WP_004075516.1, WP_004071004.1, WP_004073942.1, WP_004074196.1, WP_004071786.1

Subsystem: Nucleotide Salvage Pathway